5-phospho-alpha-D-ribose 1-diphosphate biosynthesis in Erythrobacter dokdonensis DSW-74

Class: Metabolic intermediate biosynthesis. Proteins placed by automatic annotation (unreviewed entries).

Sub-pathway: 5-phospho-alpha-D-ribose 1-diphosphate from D-ribose 5-phosphate (route I)
Step 1 of 1: ribose-phosphate diphosphokinase (EC 2.7.6.1). Genes: prs (I603_1774, A0A1A7BFN9)
  D-ribose 5-phosphate + ATP = 5-phospho-alpha-D-ribose 1-diphosphate + AMP + H(+) [RHEA:15609]
